Organism: Homo sapiens
Category: Drug Action

Description
NGX267 is a muscarinic agonist. It is developed for the treatment of Alzheimer’s disease and has shown the potential to both reduce symptoms and slow disease progression. Due to its mechanism of action, NGX267 may be simultaneously effective in treating the memory and cognitive disturbances experienced by Alzheimer's patients and in reducing the creation of neurotoxic proteins, thereby delaying disease progression. NGX267 has been shown to stimulate M1 receptors in a fashion analogous to acetylcholine, a neurotransmitter essential for memory and cognitive function that is depleted when neurons, or brain cells, degenerate. The M1 receptor plays an important role in memory and cognitive processing. Its activation has also been linked to decreases in two biochemical processes, AB production and tau protein phosphorylation, both of which are involved in the creation of the neurofibrillary tangles and amyloidplaques that are major histopathological hallmarks of Alzheimer's disease. By selectively enhancing M1 cholinergic neurotransmission in the brain, NGX267 may offer advantages over current therapies for Alzheimer's disease due to the relative preservation of this system in patients who are clinically symptomatic. Possible side effects of using NGX267 may include sweating, headache, abdominal pain, and nausea.

Reactions among these elements
1. Acetylcholine  => Choline; catalyst: Acetylcholinesterase (ACHE), Choline O-acetyltransferase (CHAT)

Proteins
Muscarinic acetylcholine receptor M1 (CHRM1, P11229); Guanine nucleotide-binding protein G(q) subunit alpha (GNAQ, P50148); Voltage-dependent N-type calcium channel subunit alpha-1B (CACNA1B, Q00975); Voltage-dependent calcium channel subunit alpha-2/delta-2 (CACNA2D2, Q9NY47); Voltage-dependent L-type calcium channel subunit beta-4 (CACNB4, O00305); Voltage-dependent L-type calcium channel subunit beta-1 (CACNB1, Q02641); Vesicular acetylcholine transporter (SLC18A3, Q16572); High affinity choline transporter 1 (SLC5A7, Q9GZV3); Choline O-acetyltransferase (CHAT, P28329); Acetylcholinesterase (ACHE, P22303)

Compounds and other labels in the diagram
Acetic acid; Acetyl-CoA; Acetylcholine ; Activation; Calcium; Choline; Coenzyme A; Magnesium; Water

References
PMID 29126136, PMID 35203607, PMID 1339386, PMID 12756141, PMID 1337937, PMID 11239002, PMID 2263619, PMID 8299725, PMID 1321501, PMID 15164053, PMID 9030575, PMID 9880589, PMID 10766861

Pathway: NGX267 Action Pathway (SMP0126364)